Steroid biosynthesis - Tigriopus californicus (tidepool copepod)
KEGG pathway tcf00100
Organism: Tigriopus californicus (tidepool copepod) (Eukaryotes > Animals > other Arthropods > Crustaceans)
Projected from a reference pathway through KEGG orthologs, so not all of it need apply to this organism.
Only part of this genome's gene assignments is listed here.
Class: Metabolism > Lipid metabolism

[Reactions]
  Delta7-Avenasterol => 5-Dehydroavenasterol. Delta7-Avenasterol + 2 Ferrocytochrome b5 + Oxygen + 2 H+ <=> 5-Dehydroavenasterol + 2 Ferricytochrome b5 + 2 H2O (R07486, EC 1.14.19.20). Catalysed by Delta7-sterol 5-desaturase: 131889752.
  5-Dehydroavenasterol <=> Isofucosterol (R07487, EC 1.3.1.21). Catalysed by 7-dehydrocholesterol reductase: 131881295.
  Isofucosterol => beta-Sitosterol. Isofucosterol + NADPH + H+ <=> beta-Sitosterol + NADP+ (R07488, EC 1.3.1.-). Catalysed by Delta24-sterol reductase: 131880018, 131880020, 131882129.
  Episterol => 5-Dehydroepisterol. Episterol + 2 Ferrocytochrome b5 + Oxygen + 2 H+ <=> 5-Dehydroepisterol + 2 Ferricytochrome b5 + 2 H2O (R07491, EC 1.14.19.20). Catalysed by Delta7-sterol 5-desaturase: 131889752.
  5-Dehydroepisterol <=> 24-Methylenecholesterol (R07492, EC 1.3.1.21). Catalysed by 7-dehydrocholesterol reductase: 131881295.
  24-Methylenecholesterol => Campesterol. 24-Methylenecholesterol + NADPH + H+ <=> Campesterol + NADP+ (R07493, EC 1.3.1.-). Catalysed by Delta24-sterol reductase: 131880018, 131880020, 131882129.
  4,4-Dimethyl-5alpha-cholesta-8,14,24-trien-3beta-ol => 14-Demethyllanosterol. 14-Demethyllanosterol + NADP+ <=> 4,4-Dimethyl-5alpha-cholesta-8,14,24-trien-3beta-ol + NADPH + H+ (R05639, EC 1.3.1.70). Catalysed by Delta14-sterol reductase (lamin-B receptor): 131889881.
  Zymosterol <=> 5alpha-Cholest-8-en-3beta-ol. Zymosterol + NADPH + H+ <=> 5alpha-Cholest-8-en-3beta-ol + NADP+ (R07498, EC 1.3.1.72). Catalysed by Delta24-sterol reductase: 131880018, 131880020, 131882129.
  Lathosterol => 7-Dehydrocholesterol. Lathosterol + 2 Ferrocytochrome b5 + Oxygen + 2 H+ <=> 7-Dehydrocholesterol + 2 Ferricytochrome b5 + 2 H2O (R07215, EC 1.14.19.20). Catalysed by Delta7-sterol 5-desaturase: 131889752.
  7-Dehydrocholesterol => Cholesterol. Cholesterol + NAD+ <=> 7-Dehydrocholesterol + NADH + H+ (R01451, EC 1.3.1.21). Catalysed by 7-dehydrocholesterol reductase: 131881295.
  7-Dehydrocholesterol => Cholesterol. Cholesterol + NADP+ <=> 7-Dehydrocholesterol + NADPH + H+ (R01456, EC 1.3.1.21). Catalysed by 7-dehydrocholesterol reductase: 131881295.
  Episterol => 5,7,24(28)-Ergostatrienol. Episterol + 2 Ferrocytochrome b5 + Oxygen + 2 H+ <=> 5,7,24(28)-Ergostatrienol + 2 Ferricytochrome b5 + 2 H2O (R07505). Catalysed by Delta7-sterol 5-desaturase: 131889752.
  24-Methylenecholesterol => 24-epi-Campesterol. 24-Methylenecholesterol + NADPH + H+ <=> 24-epi-Campesterol + NADP+ (R11096, EC 1.3.1.-). Catalysed by Delta24-sterol reductase: 131880018, 131880020, 131882129.
  Lanosterol <=> 24,25-Dihydrolanosterol. Lanosterol + NADPH + H+ <=> 24,25-Dihydrolanosterol + NADP+ (R03689, EC 1.3.1.72). Catalysed by Delta24-sterol reductase: 131880018, 131880020, 131882129.
  14-Demethyllanosterol <=> 4,4-Dimethyl-5alpha-cholesta-8-en-3beta-ol. 14-Demethyllanosterol + NADPH + H+ <=> 4,4-Dimethyl-5alpha-cholesta-8-en-3beta-ol + NADP+ (R07499, EC 1.3.1.72). Catalysed by Delta24-sterol reductase: 131880018, 131880020, 131882129.
  7-Dehydrodesmosterol <=> 7-Dehydrocholesterol. 7-Dehydrodesmosterol + NADPH + H+ <=> 7-Dehydrocholesterol + NADP+ (R07507, EC 1.3.1.72). Catalysed by Delta24-sterol reductase: 131880018, 131880020, 131882129.
  Lathosterol <=> 5alpha-Cholesta-7,24-dien-3beta-ol. Lathosterol + NADP+ <=> 5alpha-Cholesta-7,24-dien-3beta-ol + NADPH + H+ (R05703, EC 1.3.1.72). Catalysed by Delta24-sterol reductase: 131880018, 131880020, 131882129.
  Cholesterol <=> Desmosterol. Cholesterol + NADP+ <=> Desmosterol + H+ + NADPH (R01457, EC 1.3.1.72). Catalysed by Delta24-sterol reductase: 131880018, 131880020, 131882129.
